# Chromatin organisation > nucleosome remodeling > ISWI chromatin remodeling complexes > ISWI-CDM complex

Organism: Ananas comosus
Source: MapMan bin assignment (PLAZA 5.0)

Chromatin organisation > nucleosome remodeling > ISWI chromatin remodeling complexes > ISWI-CDM complex > component DDP (2):
Aco002374 LOC109723074

Chromatin organisation > nucleosome remodeling > ISWI chromatin remodeling complexes > ISWI-CDM complex > component MSI3 (1):
LOC109726915

Identifier: 12.4.2.2
Parent bin: Chromatin organisation > nucleosome remodeling > ISWI chromatin remodeling complexes
Child terms with annotated genes: Chromatin organisation > nucleosome remodeling > ISWI chromatin remodeling complexes > ISWI-CDM complex > component DDP (2); Chromatin organisation > nucleosome remodeling > ISWI chromatin remodeling complexes > ISWI-CDM complex > component MSI3 (1)
